L-proline degradation into L-glutamate in Halarchaeum acidiphilum MH1-52-1

Class: Amino-acid degradation. Proteins placed by automatic annotation (unreviewed entries).

Sub-pathway: L-glutamate from L-proline
Step 1 of 2: proline dehydrogenase (EC 1.5.5.2). Genes: MBEHAL_1781 (U2YFU6)
  L-proline + a quinone = (S)-1-pyrroline-5-carboxylate + a quinol + H(+) [RHEA:23784]
